One subsystem of Path2Models BMID000000141993, a genome-scale metabolic model of Rhodococcus opacus (strain B4): 6 reactions and 44 genes.
The model assigns no subsystems; reactions are grouped by the KEGG pathway of their KEGG reaction, so a group may be only a fragment of its pathway. Arrows are two-way because the pipeline did not curate directions.

1. (S)-3-hydroxyacyl-CoA:NAD+ oxidoreductase, EC 1.1.1.157, 1.1.1.35
   H(+) + NADH(2-) + 3-oxoadipyl-CoA(5-) <=> 3-hydroxyadipyl-CoA + NAD(+)  (intracellular)
   Genes: ROP_18400 or ROP_19220 or ROP_25840 or ROP_51600 or ROP_pROB02_01510 or ROP_pROB02_01520 or ROP_25300 or ROP_41320 or MetaCyc_GH0Q_1864_MONOMER or MetaCyc_GH0Q_1946_MONOMER or MetaCyc_GH0Q_2031_MONOMER or MetaCyc_GH0Q_2476_MONOMER or MetaCyc_GH0Q_3849_MONOMER or MetaCyc_GH0Q_3906_MONOMER or MetaCyc_GH0Q_4687_MONOMER or MetaCyc_GH0Q_5203_MONOMER or MetaCyc_GH0Q_7165_MONOMER or MetaCyc_GH0Q_8052_MONOMER or MetaCyc_GH0Q_8053_MONOMER

2. (3S)-3-hydroxyacyl-CoA hydro-lyase, EC 4.2.1.17
   H2O + 2,3-didehydroadipoyl-CoA <=> 3-hydroxyadipyl-CoA  (intracellular)
   Genes: ROP_12410 or ROP_16110 or ROP_17900 or ROP_19990 or ROP_28890 or ROP_41680 or ROP_43080 or ROP_44960 or ROP_44970 or ROP_45390 or ROP_47500 or ROP_47870 or ROP_50970 or ROP_65060 or ROP_71540 or ROP_72080 or ROP_25300 or ROP_41320

3. cyclohexanol:NAD+ oxidoreductase, EC 1.1.1.1, 1.1.1.163, 1.1.1.243, 1.1.1.245, 1.1.1.90
   H(+) + NADH(2-) + cyclohexanone <=> cyclohexanol + NAD(+)  (intracellular)
   Genes: ROP_45670 or ROP_46940 or ROP_49550

4. R06943, EC 1.3.99.-
   FAD + cis-3,4-dehydroadipyl-CoA <=> FADH2 + 2,3-didehydroadipoyl-CoA  (intracellular)
   Genes: ROP_26250 or ROP_27220

5. 6-oxohexanoate:NADP oxidoreductase, EC 1.2.1.4, 1.2.1.63
   H2O + NADP(+) + 6-oxohexanoate <=> 2 H(+) + adipate(2-) + NADPH  (intracellular)
   Genes: ROP_04960 or ROP_33690 or ROP_36470

6. epsilon-Caprolactone lactonohydrolase, EC 3.1.1.-, 3.1.1.17
   H2O + hexano-6-lactone <=> H(+) + 6-hydroxyhexanoate  (intracellular)
   Genes: ROP_31330

Genes: ROP_12410, ROP_16110, ROP_17900, ROP_19990, ROP_28890, ROP_41680, ROP_43080, ROP_44960, ROP_44970, ROP_45390, ROP_47500, ROP_47870, ROP_50970, ROP_65060, ROP_71540, ROP_72080, ROP_25300, ROP_41320, ROP_18400, ROP_19220, ROP_25840, ROP_51600, ROP_pROB02_01510, ROP_pROB02_01520, MetaCyc_GH0Q_1864_MONOMER, MetaCyc_GH0Q_1946_MONOMER, MetaCyc_GH0Q_2031_MONOMER, MetaCyc_GH0Q_2476_MONOMER, MetaCyc_GH0Q_3849_MONOMER, MetaCyc_GH0Q_3906_MONOMER, MetaCyc_GH0Q_4687_MONOMER, MetaCyc_GH0Q_5203_MONOMER, MetaCyc_GH0Q_7165_MONOMER, MetaCyc_GH0Q_8052_MONOMER, MetaCyc_GH0Q_8053_MONOMER, ROP_26250, ROP_27220, ROP_04960, ROP_33690, ROP_36470, ROP_45670, ROP_46940, ROP_49550, ROP_31330

Subsystem: Caprolactam degradation